Arginine and proline metabolism - Metallosphaera cuprina
KEGG pathway mcn00330
Organism: Metallosphaera cuprina (Prokaryotes > Archaea > Thermoproteota > Metallosphaera)
Projected from a reference pathway through KEGG orthologs, so not all of it need apply to this organism.
Class: Metabolism > Amino acid metabolism

Polyamine biosynthesis, arginine => agmatine => putrescine => spermidine (module M00133, partly present)
1) L-Arginine => Agmatine. Reaction R00566. No gene is listed for this step.
2) Agmatine => Putrescine. Agmatine + H2O <=> Putrescine + Urea (R01157, EC 3.5.3.11). Catalysed by agmatinase: Mcup_1598, Mcup_0094.
3) New starting compound: S-Adenosyl-L-methionine => S-Adenosylmethioninamine. S-Adenosyl-L-methionine + H+ <=> S-Adenosylmethioninamine + CO2 (R00178, EC 4.1.1.50). Catalysed by S-adenosylmethionine decarboxylase: Mcup_0584, Mcup_0348.
4) S-Adenosylmethioninamine + Putrescine => Spermidine. S-Adenosylmethioninamine + Putrescine <=> 5'-Methylthioadenosine + Spermidine (R01920, EC 2.5.1.16). Catalysed by spermidine synthase: Mcup_1998.

Further reactions
(S)-1-Pyrroline-5-carboxylate <=> L-Proline. L-Proline + NADP+ <=> (S)-1-Pyrroline-5-carboxylate + NADPH + H+ (R01251, EC 1.5.1.2). Catalysed by pyrroline-5-carboxylate reductase: Mcup_1201.
(S)-1-Pyrroline-5-carboxylate <=> L-Proline. L-Proline + NAD+ <=> (S)-1-Pyrroline-5-carboxylate + NADH + H+ (R01248, EC 1.5.1.2). Catalysed by pyrroline-5-carboxylate reductase: Mcup_1201.
L-Glutamate 5-semialdehyde => L-Glutamate. L-Glutamate 5-semialdehyde + NADP+ + H2O <=> L-Glutamate + NADPH + H+ (R13148, EC 1.2.1.88). Catalysed by 1-pyrroline-5-carboxylate dehydrogenase: Mcup_1708.
Creatinine <=> Creatine. Creatinine + H2O <=> Creatine (R01884, EC 3.5.2.10). Catalysed by creatinine amidohydrolase: Mcup_0829.
L-Glutamate 5-semialdehyde => L-Glutamate. L-Glutamate 5-semialdehyde + NAD+ + H2O <=> L-Glutamate + NADH + H+ (R00245, EC 1.2.1.88). Catalysed by 1-pyrroline-5-carboxylate dehydrogenase: Mcup_1708.
(S)-1-Pyrroline-5-carboxylate => L-Glutamate. (S)-1-Pyrroline-5-carboxylate + NAD+ + 2 H2O <=> L-Glutamate + NADH + H+ (R00707, EC 1.2.1.88). Catalysed by 1-pyrroline-5-carboxylate dehydrogenase: Mcup_1708.
L-1-Pyrroline-3-hydroxy-5-carboxylate => Hydroxyproline. Hydroxyproline + NAD+ <=> L-1-Pyrroline-3-hydroxy-5-carboxylate + NADH + H+ (R03291, EC 1.5.1.2). Catalysed by pyrroline-5-carboxylate reductase: Mcup_1201.
L-1-Pyrroline-3-hydroxy-5-carboxylate => Hydroxyproline. Hydroxyproline + NADP+ <=> L-1-Pyrroline-3-hydroxy-5-carboxylate + NADPH + H+ (R03293, EC 1.5.1.2). Catalysed by pyrroline-5-carboxylate reductase: Mcup_1201.
L-4-Hydroxyglutamate semialdehyde => L-erythro-4-Hydroxyglutamate. L-erythro-4-Hydroxyglutamate + NADH + H+ <=> L-4-Hydroxyglutamate semialdehyde + NAD+ + H2O (R05051, EC 1.2.1.88). Catalysed by 1-pyrroline-5-carboxylate dehydrogenase: Mcup_1708.
L-erythro-4-Hydroxyglutamate => (4R)-4-Hydroxy-2-oxoglutarate. L-erythro-4-Hydroxyglutamate + 2-Oxoglutarate <=> (4R)-4-Hydroxy-2-oxoglutarate + L-Glutamate (R05052, EC 2.6.1.1). Catalysed by aspartate aminotransferase: Mcup_0544.
L-1-Pyrroline-3-hydroxy-5-carboxylate => L-erythro-4-Hydroxyglutamate. L-1-Pyrroline-3-hydroxy-5-carboxylate + NAD+ + 2 H2O <=> L-erythro-4-Hydroxyglutamate + NADH + H+ (R04444, EC 1.2.1.88). Catalysed by 1-pyrroline-5-carboxylate dehydrogenase: Mcup_1708.
L-1-Pyrroline-3-hydroxy-5-carboxylate => L-erythro-4-Hydroxyglutamate. L-1-Pyrroline-3-hydroxy-5-carboxylate + NADP+ + 2 H2O <=> L-erythro-4-Hydroxyglutamate + NADPH + H+ (R04445, EC 1.2.1.88). Catalysed by 1-pyrroline-5-carboxylate dehydrogenase: Mcup_1708.
